A KEGG organism pathway
Organism: Cebus imitator (Panamanian white-faced capuchin) (Eukaryotes > Animals > Mammals > Primates)
Derived from the reference map by orthology, which does not show that the pathway is active here.

Reaction sequence 1
(1) L-Ornithine <=> L-Glutamate 5-semialdehyde. L-Ornithine + 2-Oxoglutarate <=> L-Glutamate 5-semialdehyde + L-Glutamate (R00667, EC 2.6.1.13). Catalysed by ornithine--oxo-acid transaminase: OAT (108282100).
(2) L-Glutamate 5-semialdehyde <=> (S)-1-Pyrroline-5-carboxylate. L-Glutamate 5-semialdehyde <=> (S)-1-Pyrroline-5-carboxylate + H2O (R03314). Non-enzymatic.
(3) (S)-1-Pyrroline-5-carboxylate <=> L-Proline. L-Proline + NAD+ <=> (S)-1-Pyrroline-5-carboxylate + NADH + H+ (R01248, EC 1.5.1.2). Catalysed by pyrroline-5-carboxylate reductase: PYCR3 (108291282), PYCR1 (108301651), PYCR2 (108302735). Alternatively: L-Proline + NADP+ <=> (S)-1-Pyrroline-5-carboxylate + NADPH + H+ (R01251, EC 1.5.1.2). Catalysed by pyrroline-5-carboxylate reductase: PYCR3, PYCR1, PYCR2.
(4) L-Proline => (S)-1-Pyrroline-5-carboxylate. L-Proline + Quinone <=> (S)-1-Pyrroline-5-carboxylate + Hydroquinone (R01253, EC 1.5.5.2). Catalysed by proline dehydrogenase: 108291612.

Reaction sequence 2
(1) L-Arginine <=> Guanidinoacetate. L-Arginine + Glycine <=> L-Ornithine + Guanidinoacetate (R00565, EC 2.1.4.1). Catalysed by glycine amidinotransferase: GATM (108315871).
(2) Guanidinoacetate => Creatine. S-Adenosyl-L-methionine + Guanidinoacetate <=> S-Adenosyl-L-homocysteine + Creatine (R01883, EC 2.1.1.2). Catalysed by guanidinoacetate N-methyltransferase: GAMT (108293149), 119469187.
(3) Creatine => Phosphocreatine. ATP + Creatine <=> ADP + Phosphocreatine (R01881, EC 2.7.3.2). Catalysed by creatine kinase: CKB (108287155), CKMT2 (108288629), 108316318; creatine kinase M-type: CKM (108285342).
(4) Phosphocreatine => Creatinine. Phosphocreatine <=> Creatinine + Orthophosphate (R07420). Non-enzymatic.

Reaction sequence 3
(1) L-Glutamate => L-Glutamyl 5-phosphate. ATP + L-Glutamate <=> ADP + L-Glutamyl 5-phosphate (R00239, EC 2.7.2.11). Catalysed by delta-1-pyrroline-5-carboxylate synthetase: ALDH18A1 (108295729).
(2) L-Glutamyl 5-phosphate => L-Glutamate 5-semialdehyde. L-Glutamate 5-semialdehyde + Orthophosphate + NADP+ <=> L-Glutamyl 5-phosphate + NADPH + H+ (R03313, EC 1.2.1.41). Catalysed by delta-1-pyrroline-5-carboxylate synthetase: ALDH18A1.
(3) L-Glutamate 5-semialdehyde <=> (S)-1-Pyrroline-5-carboxylate. L-Glutamate 5-semialdehyde <=> (S)-1-Pyrroline-5-carboxylate + H2O (R03314). Non-enzymatic.
(4) (S)-1-Pyrroline-5-carboxylate <=> L-Proline. Reaction R01251 (PYCR3, PYCR1, PYCR2), as in step 3 of reaction sequence 1.

Reaction sequence 4
(1) L-Arginine => L-Ornithine. L-Arginine + H2O <=> L-Ornithine + Urea (R00551, EC 3.5.3.1). Catalysed by arginase: ARG2 (108284194), ARG1 (108307801).
(2) L-Ornithine => Putrescine. L-Ornithine <=> Putrescine + CO2 (R00670, EC 4.1.1.17). Catalysed by ornithine decarboxylase: ODC1 (108302088), 108303793.

Reaction sequence 5 (genes listed for only part of it)
(1) Putrescine => N-Acetylputrescine. Reaction R01156. No gene is listed for this step.
(2) N-Acetylputrescine => N4-Acetylaminobutanal. N-Acetylputrescine + H2O + Oxygen <=> N4-Acetylaminobutanal + Ammonia + Hydrogen peroxide (R04025, EC 1.4.3.4). Catalysed by monoamine oxidase: MAOB (108285070), MAOA (108285071).
(3) N4-Acetylaminobutanal => 4-Acetamidobutanoate. N4-Acetylaminobutanal + NAD+ + H2O <=> 4-Acetamidobutanoate + NADH + H+ (R05050, EC 1.2.1.3). Catalysed by aldehyde dehydrogenase (NAD+): ALDH3A2 (108293488), ALDH2 (108313968), ALDH1B1 (108314299); aldehyde dehydrogenase family 9 member A1: ALDH9A1 (108308298); aldehyde dehydrogenase family 7 member A1: ALDH7A1 (108284323), 108301874.
(4) 4-Acetamidobutanoate => 4-Aminobutanoate. Reaction R01987. No gene is listed for this step.

Reaction sequence 6 (genes listed for only part of it)
(1) L-Arginine => Agmatine. L-Arginine <=> Agmatine + CO2 (R00566, EC 4.1.1.19). Catalysed by arginine decarboxylase: AZIN2 (108303974).
(2) Agmatine => Putrescine. Reaction R01157. No gene is listed for this step.
(3) New starting compound: S-Adenosyl-L-methionine => S-Adenosylmethioninamine. S-Adenosyl-L-methionine + H+ <=> S-Adenosylmethioninamine + CO2 (R00178, EC 4.1.1.50). Catalysed by S-adenosylmethionine decarboxylase: AMD1 (108281803), 108289352.
(4) S-Adenosylmethioninamine + Putrescine => Spermidine. S-Adenosylmethioninamine + Putrescine <=> 5'-Methylthioadenosine + Spermidine (R01920, EC 2.5.1.16). Catalysed by spermidine synthase: SRM (108286294).

Further reactions
* L-Glutamate 5-semialdehyde => L-Glutamate. L-Glutamate 5-semialdehyde + NADP+ + H2O <=> L-Glutamate + NADPH + H+ (R13148, EC 1.2.1.88). Catalysed by 1-pyrroline-5-carboxylate dehydrogenase: ALDH4A1 (108287424).
* L-Arginine => N(omega)-Hydroxyarginine. L-Arginine + Oxygen + NADPH + H+ <=> N(omega)-Hydroxyarginine + NADP+ + H2O (R00558, EC 1.14.13.39). Catalysed by nitric-oxide synthase, brain: NOS1 (108305039); nitric-oxide synthase, inducible: NOS2 (108296912); nitric-oxide synthase, endothelial: NOS3 (108297770).
* N(omega)-Hydroxyarginine => Nitric oxide. NADPH + 2 N(omega)-Hydroxyarginine + 2 Oxygen + H+ <=> NADP+ + 2 Nitric oxide + 2 L-Citrulline + 2 H2O (R00111, EC 1.14.13.39). Catalysed by nitric-oxide synthase, brain: NOS1; nitric-oxide synthase, inducible: NOS2; nitric-oxide synthase, endothelial: NOS3.
* 4-Guanidinobutanoate <=> 4-Aminobutanoate. 4-Guanidinobutanoate + H2O <=> 4-Aminobutanoate + Urea (R01990, EC 3.5.3.7). Catalysed by taurocyamine/4-guanidinobutanoate/3-guanidinopropanoate hydrolase: AGMAT (108286881).
* 4-Aminobutanoate => 4-Guanidinobutanoate. L-Arginine + 4-Aminobutanoate <=> L-Ornithine + 4-Guanidinobutanoate (R01989, EC 2.1.4.1). Catalysed by glycine amidinotransferase: GATM.
* 4-Aminobutanoate <=> Homocarnosine. ATP + L-Histidine + 4-Aminobutanoate <=> ADP + Orthophosphate + Homocarnosine (R01991, EC 6.3.2.11). Catalysed by carnosine synthase: CARNS1 (108310358).
* 4-Aminobutanoate => Homocarnosine. Homocarnosine + H2O <=> 4-Aminobutanoate + L-Histidine (R01992, EC 3.4.13.18, 3.4.13.20). Catalysed by beta-Ala-His dipeptidase: CNDP1 (108303618); cytosolic nonspecific dipeptidase: CNDP2 (108303617).
* Putrescine => 4-Aminobutyraldehyde. Putrescine + Oxygen + H2O <=> 4-Aminobutyraldehyde + Ammonia + Hydrogen peroxide (R01151, EC 1.4.3.22). Catalysed by diamine oxidase: AOC1 (108297805).
* 4-Aminobutyraldehyde => 4-Aminobutanoate. 4-Aminobutyraldehyde + NADP+ + H2O <=> 4-Aminobutanoate + NADPH + H+ (R01986, EC 1.2.1.3). Catalysed by aldehyde dehydrogenase (NAD+): ALDH3A2, ALDH2, ALDH1B1; aldehyde dehydrogenase family 9 member A1: ALDH9A1; aldehyde dehydrogenase family 7 member A1: ALDH7A1, 108301874.
* 4-Aminobutyraldehyde => 4-Aminobutanoate. 4-Aminobutyraldehyde + NAD+ + H2O <=> 4-Aminobutanoate + NADH + H+ (R02549, EC 1.2.1.3). Catalysed by aldehyde dehydrogenase (NAD+): ALDH3A2, ALDH2, ALDH1B1; aldehyde dehydrogenase family 9 member A1: ALDH9A1; aldehyde dehydrogenase family 7 member A1: ALDH7A1, 108301874.
* Putrescine => N-Acetylputrescine. Acetyl-CoA + Putrescine <=> CoA + N-Acetylputrescine (R01154, EC 2.3.1.57). Catalysed by diamine N-acetyltransferase: SAT1 (108293260), SAT2 (108306434).
* S-Adenosylmethioninamine + Spermidine => Spermine. S-Adenosylmethioninamine + Spermidine <=> 5'-Methylthioadenosine + Spermine (R02869, EC 2.5.1.22). Catalysed by spermine synthase: SMS (108312672).
* Spermine => Spermidine. Spermine + Oxygen + H2O <=> Spermidine + 3-Aminopropanal + Hydrogen peroxide (R09076, EC 1.5.3.16). Catalysed by spermine oxidase: SMOX (108286784).
* L-Glutamate 5-semialdehyde => L-Glutamate. L-Glutamate 5-semialdehyde + NAD+ + H2O <=> L-Glutamate + NADH + H+ (R00245, EC 1.2.1.88). Catalysed by 1-pyrroline-5-carboxylate dehydrogenase: ALDH4A1.
* (S)-1-Pyrroline-5-carboxylate => L-Glutamate. (S)-1-Pyrroline-5-carboxylate + NAD+ + 2 H2O <=> L-Glutamate + NADH + H+ (R00707, EC 1.2.1.88). Catalysed by 1-pyrroline-5-carboxylate dehydrogenase: ALDH4A1.
* L-Proline => Hydroxyproline. L-Proline + 2-Oxoglutarate + Oxygen <=> Hydroxyproline + Succinate + CO2 (R01252, EC 1.14.11.2). Catalysed by prolyl 4-hydroxylase: P4HA1 (108304008), P4HA2 (108307183), P4HA3 (108307568).
* Hydroxyproline => L-1-Pyrroline-3-hydroxy-5-carboxylate. Hydroxyproline + Quinone <=> L-1-Pyrroline-3-hydroxy-5-carboxylate + Hydroquinone (R03295, EC 1.5.5.3). Catalysed by hydroxyproline dehydrogenase: PRODH2 (108298522).
* L-1-Pyrroline-3-hydroxy-5-carboxylate => Hydroxyproline. Hydroxyproline + NAD+ <=> L-1-Pyrroline-3-hydroxy-5-carboxylate + NADH + H+ (R03291, EC 1.5.1.2). Catalysed by pyrroline-5-carboxylate reductase: PYCR3, PYCR1, PYCR2.
* L-1-Pyrroline-3-hydroxy-5-carboxylate => Hydroxyproline. Hydroxyproline + NADP+ <=> L-1-Pyrroline-3-hydroxy-5-carboxylate + NADPH + H+ (R03293, EC 1.5.1.2). Catalysed by pyrroline-5-carboxylate reductase: PYCR3, PYCR1, PYCR2.
* L-4-Hydroxyglutamate semialdehyde => L-erythro-4-Hydroxyglutamate. L-erythro-4-Hydroxyglutamate + NADH + H+ <=> L-4-Hydroxyglutamate semialdehyde + NAD+ + H2O (R05051, EC 1.2.1.88). Catalysed by 1-pyrroline-5-carboxylate dehydrogenase: ALDH4A1.
* L-erythro-4-Hydroxyglutamate => (4R)-4-Hydroxy-2-oxoglutarate. L-erythro-4-Hydroxyglutamate + 2-Oxoglutarate <=> (4R)-4-Hydroxy-2-oxoglutarate + L-Glutamate (R05052, EC 2.6.1.1). Catalysed by aspartate aminotransferase, cytoplasmic: GOT1 (108306276), GOT1L1 (108309875); aspartate aminotransferase, mitochondrial: GOT2 (108285398).
* (4R)-4-Hydroxy-2-oxoglutarate => Glyoxylate + Pyruvate. (4R)-4-Hydroxy-2-oxoglutarate <=> Pyruvate + Glyoxylate (R00471, EC 4.1.3.16). Catalysed by 4-hydroxy-2-oxoglutarate aldolase: HOGA1 (108285506).
* L-1-Pyrroline-3-hydroxy-5-carboxylate => L-erythro-4-Hydroxyglutamate. L-1-Pyrroline-3-hydroxy-5-carboxylate + NAD+ + 2 H2O <=> L-erythro-4-Hydroxyglutamate + NADH + H+ (R04444, EC 1.2.1.88). Catalysed by 1-pyrroline-5-carboxylate dehydrogenase: ALDH4A1.
* L-1-Pyrroline-3-hydroxy-5-carboxylate => L-erythro-4-Hydroxyglutamate. L-1-Pyrroline-3-hydroxy-5-carboxylate + NADP+ + 2 H2O <=> L-erythro-4-Hydroxyglutamate + NADPH + H+ (R04445, EC 1.2.1.88). Catalysed by 1-pyrroline-5-carboxylate dehydrogenase: ALDH4A1.
* D-Proline => 1-Pyrroline-2-carboxylate. D-Proline + Oxygen <=> 1-Pyrroline-2-carboxylate + Hydrogen peroxide (R02894, EC 1.4.3.3). Catalysed by D-amino-acid oxidase: DAO (108313084).
* Peptide => L-Proline. Peptide + H2O <=> L-Proline + Peptide (R00135, EC 3.4.11.5). Catalysed by cytosol aminopeptidase: LAP3 (108312609).
* trans-3-Hydroxy-L-proline => 1-Pyrroline-2-carboxylate. trans-3-Hydroxy-L-proline <=> 1-Pyrroline-2-carboxylate + H2O (R04374, EC 4.2.1.77). Catalysed by trans-L-3-hydroxyproline dehydratase: L3HYPDH (108308185).

Name of this pathway: Arginine and proline metabolism - Cebus imitator (Panamanian white-faced capuchin)
KEGG pathway cimi00330
Class: Metabolism > Amino acid metabolism

Modules complete in this genome
* Polyamine biosynthesis, arginine => ornithine => putrescine (M00134)
* GABA biosynthesis, eukaryotes, putrescine => GABA (M00135)
* Creatine pathway (M00047)
* Proline biosynthesis, glutamate => proline (M00015)
* Proline degradation, proline => glutamate (M00970)
* Proline metabolism (M00972)
